β-caryophyllene biosynthesis

Organism: Solanum tuberosum
Source: PotatoCyc table of 20230103 (computationally predicted pathway/genome database)

Identifier: PWY-6275
Pathway class: Sesquiterpenoid Biosynthesis
Linked pathways: (2E,6E)-farnesyl diphosphate -> trans, trans-farnesyl diphosphate biosynthesis
Evidence in the reference record: experimental
References: PMID 18574142

Summary (from the reference record of this pathway):
beta-caryophyllene is bicyclic sesquiterpenoid found in the essential oils of Cannabis sativa, Clove and rosemary. The beta-caryophyllene is the first dietary cannabinoid approved by FDA. It selectively binds to the cannabinoid receptor type 1 (CB1) and (CB2). It is used in the treatment regimens of inflamation, pain, osteoporosis and atheroscelerosis [PMID 18574142]. (E)-BCP is identified as a functional nonpsychoactive CB2 receptor ligand in foodstuff and as a macrocyclic antiinflammatory cannabinoid in Cannabis [PMID 18574142]. As a component of clove oil extracted from syzigium, used in herbal medicine to treat pain, it is shown to posses aneasthetic activity [PMID 11482764]. Since it is extensively used as a fragrance chemical in food and cosmetics, its allergen potential was evaluated and shown that it rapidly oxidizes upon exposure to air and the caryophyllene oxide can be a mild skin allergen [PMID 16226832]. The enzyme that catalyzes the cyclization of FPP to form beta-caryophyllene has been characterized from a number of plant species included maize where it has been shown that this trait was lost and regained during cycles of domestication [PMID 18296628].

Reactions in order:
1. (2E,6E)-farnesyl diphosphate => (-)-β-elemene + diphosphate (EC 4.2.3; RXN-8432)
   no enzyme is linked to this step in the database
2. (2E,6E)-farnesyl diphosphate => α-humulene + diphosphate (EC 4.2.3.104; RXN-8415)
   enzyme: α-humulene synthase, encoded by Soltu.DM.06G016330, Soltu.DM.06G016370, Soltu.DM.06G016380, Soltu.DM.06G016390, Soltu.DM.06G016410, Soltu.DM.06G016480, Soltu.DM.06G016520, Soltu.DM.06G016680, Soltu.DM.06G016760, Soltu.DM.06G016770, Soltu.DM.06G016780, Soltu.DM.06G016810, Soltu.DM.06G016890, Soltu.DM.06G016980, Soltu.DM.06G017120, Soltu.DM.07G017240, Soltu.DM.09G029760, Soltu.DM.09G029770, Soltu.DM.09G029820, Soltu.DM.09G029830, Soltu.DM.09G029870, Soltu.DM.09G029920, Soltu.DM.09G029970, Soltu.DM.09G029980, Soltu.DM.09G030500, Soltu.DM.09G030520, Soltu.DM.09G030540
3. (2E,6E)-farnesyl diphosphate => (-)-β-caryophyllene + diphosphate (EC 4.2.3.57; RXN-8414)
   enzyme: caryophyllene synthase, encoded by Soltu.DM.06G016330, Soltu.DM.06G016370, Soltu.DM.06G016380, Soltu.DM.06G016390, Soltu.DM.06G016410, Soltu.DM.06G016480, Soltu.DM.06G016770, Soltu.DM.06G016980, Soltu.DM.06G017120
   follows step 1

Genes (27): Soltu.DM.06G016330, Soltu.DM.06G016370, Soltu.DM.06G016380, Soltu.DM.06G016390, Soltu.DM.06G016410, Soltu.DM.06G016480, Soltu.DM.06G016520, Soltu.DM.06G016680, Soltu.DM.06G016760, Soltu.DM.06G016770, Soltu.DM.06G016780, Soltu.DM.06G016810, Soltu.DM.06G016890, Soltu.DM.06G016980, Soltu.DM.06G017120, Soltu.DM.07G017240, Soltu.DM.09G029760, Soltu.DM.09G029770, Soltu.DM.09G029820, Soltu.DM.09G029830, Soltu.DM.09G029870, Soltu.DM.09G029920, Soltu.DM.09G029970, Soltu.DM.09G029980, Soltu.DM.09G030500, Soltu.DM.09G030520, Soltu.DM.09G030540
